Organism: Brachypodium stacei
Source: PlantRegMap
Method: promoter scan with the factor's binding motif, no further support

Genes with the motif in their promoter (328):
Brast04G208000, Brast04G074800, Brast08G219900, Brast04G029700, Brast03G011100, Brast01G055100, Brast10G168900, Brast02G303900, Brast02G010200, Brast07G194400, Brast01G374000, Brast09G082100, Brast03G203500, Brast09G262200, Brast05G220800, Brast06G103900, Brast09G009100, Brast01G039000, Brast01G414300, Brast01G139000, Brast08G232300, Brast01G298600, Brast06G137500, Brast08G102000, Brast10G000200,
Brast05G269300, Brast01G353500, Brast06G144200, Brast04G253800, Brast10G106700, Brast10G147300, Brast01G400500, Brast04G315000, Brast08G245800, Brast01G159600, Brast08G211300, Brast04G192700, Brast03G067400, Brast07G161100, Brast10G168500, Brast08G158600, Brast04G120100, Brast05G298000, Brast02G007100, Brast03G260700, Brast01G212300, Brast03G210000, Brast10G064800, Brast07G158000, Brast10G109100,
Brast06G008700, Brast04G137200, Brast02G231700, Brast04G112400, Brast08G237100, Brast04G190100, Brast02G014600, Brast02G365300, Brast03G197400, Brast01G247800, Brast08G227900, Brast06G066500, Brast05G097500, Brast04G338800, Brast03G308600, Brast07G180200, Brast03G279000, Brast04G294400, Brast10G064700, Brast02G031300, Brast03G285700, Brast03G193800, Brast07G135000, Brast09G003700, Brast02G029800,
Brast01G307100, Brast01G291100, Brast05G258600, Brast08G086100, Brast09G067700, Brast09G005900, Brast09G234600, Brast01G055900, Brast04G206000, Brast06G001200, Brast02G241200, Brast03G266100, Brast05G028800, Brast04G317200, Brast09G073000, Brast06G104200, Brast05G052800, Brast10G141300, Brast07G209900, Brast08G138200, Brast01G254100, Brast03G293300, Brast06G157300, Brast10G083000, Brast02G231400,
Brast01G197600, Brast06G095000, Brast06G081100, Brast01G155700, Brast02G365400, Brast08G111700, Brast03G022000, Brast06G036900, Brast04G322800, Brast10G020900, Brast01G065800, Brast05G060400, Brast09G269800, Brast01G242300, Brast03G190900, Brast02G353000, Brast06G002600, Brast05G040000, Brast08G175600, Brast08G234100, Brast05G281700, Brast02G312900, Brast03G133300, Brast06G215100, Brast05G179800,
Brast10G178100, Brast01G276600, Brast04G128700, Brast01G276700, Brast01G386300, Brast05G061500, Brast04G238300, Brast07G072700, Brast09G202900, Brast09G175800, Brast01G067400, Brast05G053300, Brast03G248100, Brast02G232200, Brast10G124400, Brast06G040400, Brast03G155400, Brast02G369500, Brast02G110900, Brast09G138900, Brast04G142900, Brast05G137200, Brast05G128000, Brast02G175200, Brast07G071900,
Brast08G061500, Brast03G040600, Brast08G077400, Brast05G021500, Brast08G189800, Brast01G175200, Brast07G066100, Brast02G336300, Brast02G007000, Brast09G004400, Brast10G188600, Brast07G150800, Brast02G006900, Brast02G028300, Brast03G077100, Brast02G326400, Brast06G140500, Brast02G250300, Brast02G371000, Brast02G276000, Brast05G123600, Brast09G088600, Brast02G386900, Brast04G194300, Brast07G201400,
Brast03G241600, Brast04G098500, Brast08G136900, Brast03G217500, Brast01G016200, Brast01G140800, Brast03G037800, Brast05G025400, Brast03G033300, Brast01G316600, Brast09G034900, Brast01G116500, Brast04G314900, Brast07G135200, Brast05G251800, Brast01G395700, Brast03G180900, Brast02G196500, Brast10G013700, Brast07G221000, Brast02G320200, Brast05G052900, Brast03G286900, Brast07G194600, Brast03G244700,
Brast10G097900, Brast05G278600, Brast10G121200, Brast02G191100, Brast07G019800, Brast01G128300, Brast08G110600, Brast03G258200, Brast10G017300, Brast08G200600, Brast09G132700, Brast06G233100, Brast03G169800, Brast05G138500, Brast02G366200, Brast02G124400, Brast08G183100, Brast06G240400, Brast04G066900, Brast08G001600, Brast02G388700, Brast07G148600, Brast02G293800, Brast04G303300, Brast10G168600,
Brast01G387800, Brast02G194700, Brast02G206700, Brast06G217200, Brast06G099100, Brast07G173100, Brast01G038600, Brast01G232100, Brast06G196200, Brast02G052500, Brast09G202700, Brast02G212400, Brast06G101900, Brast10G113600, Brast07G241200, Brast04G286500, Brast09G176200, Brast09G262000, Brast10G097200, Brast02G200100, Brast06G193700, Brast02G209800, Brast05G192700, Brast02G383100, Brast01G028500,
Brast04G111600, Brast07G171500, Brast02G373000, Brast06G021100, Brast08G012800, Brast03G109300, Brast01G310400, Brast01G161500, Brast06G182400, Brast01G363200, Brast10G194800, Brast08G167500, Brast02G372700, Brast02G050200, Brast05G041800, Brast01G078200, Brast07G196200, Brast08G129800, Brast02G093200, Brast01G113400, Brast01G232200, Brast06G154200, Brast06G064700, Brast08G077300, Brast08G217800,
Brast05G055300, Brast04G013500, Brast04G275400, Brast09G166400, Brast04G298900, Brast06G202300, Brast09G178300, Brast07G187900, Brast02G022900, Brast06G157700, Brast02G022600, Brast05G221900, Brast04G228800, Brast07G019500, Brast04G201500, Brast01G089200, Brast08G124500, Brast05G253000, Brast03G101700, Brast02G267000, Brast08G159600, Brast03G092500, Brast01G238600, Brast07G007200, Brast02G261900,
Brast02G388600, Brast04G321800, Brast02G268800, Brast03G041700, Brast09G185100, Brast07G079800, Brast03G285500, Brast05G165000, Brast08G187700, Brast07G128100, Brast02G303800, Brast06G224400, Brast01G003300, Brast02G355900, Brast01G031800, Brast05G259900, Brast08G155500, Brast04G239700, Brast02G052100, Brast07G082100, Brast03G199100, Brast02G334700, Brast02G348600, Brast01G277000, Brast03G263900,
Brast09G170600, Brast09G015300, Brast01G270800

Regulon: Brast09G234400 targets
